Gut microbiome atlas model msp_1100: Reactions with no subsystem (part 1 of 2)
Organism: unclassified Clostridiales 5 (metagenomic species pangenome msp_1100)
308 reactions.

1. Triphosphate phosphohydrolase (rxn00106), EC 3.6.1.25, 3.6.1.1
   Phosphate + PPi -> H2O + Triphosphate  (cytosol)

2. ATP:polyphosphate phosphotransferase (rxn00104), EC 2.7.4.1
   ADP + H+ + Triphosphate -> ATP + PPi  (cytosol)

3. adenylate kinase (Inorganic triphosphate) (rxn10052), EC 2.7.4.3
   AMP + H+ + Triphosphate <-> ADP + PPi  (cytosol)

4. Adenosine 3',5'-bisphosphate 3'(2')-phosphohydrolase (rxn00137), EC 3.1.3.7
   H2O + Adenosine 3-5-bisphosphate -> Phosphate + AMP + H+  (cytosol)

5. S-Adenosyl-L-homocysteine aminohydrolase (rxn00142), EC 3.5.4.28
   NH3 + S-Inosyl-L-homocysteine -> H2O + S-Adenosyl-homocysteine + H+  (cytosol)

6. uroporphyrinogen methyltransferase (rxn09557), EC 2.1.1.107
   2 S-Adenosyl-L-methionine + UroporphyrinogenIII <-> 2 S-Adenosyl-homocysteine + 4 H+ + Sirohydrochlorin  (cytosol)

7. sirohydrochlorin ferrochelatase (rxn12221)
   Fe2+ + Sirohydrochlorin <-> 2 H+ + Siroheme  (cytosol)

8. Biomass_Bacteria
   54.613 H2O + 59.98 ATP + 0.001787 NAD + 4.5e-05 NADH + 0.000335 NADPH + 0.000112 NADP + 0.000168 CoA + 0.01128 NH3 + 0.000223 FAD + 0.000223 Pyridoxal phosphate + 0.000223 S-Adenosyl-L-methionine + 0.000279 Acetyl-CoA + 0.2557 L-Glutamate + 0.000223 Heme + 0.003008 Mn2+ + 0.5953 Glycine + 0.003008 Zn2+ + 0.4991 L-Alanine + 0.2091 GTP + 0.3334 L-Lysine + 0.2342 L-Aspartate + 0.000223 GSH + 0.00376 Sulfate + 0.2874 L-Arginine + 0.1298 CTP + 0.2557 L-Glutamine + 0.2097 L-Serine + 0.000223 TPP + 0.003008 Cu2+ + 0.1493 L-Methionine + 0.1401 UTP + 0.004512 Ca2+ + 0.05523 L-Tryptophan + 0.18 L-Phenylalanine + 0.134 L-Tyrosine + 3.1e-05 Malonyl-CoA + 9.8e-05 Succinyl-CoA + 0.08899 L-Cysteine + 0.000223 Tetrahydrofolate + 0.004512 Cl- + 0.4378 L-Leucine + 0.02481 dATP + 0.03327 Putrescine + 0.0921 L-Histidine + 0.000223 5-10-Methylenetetrahydrofolate + 0.2148 L-Proline + 0.2342 L-Asparagine + 0.003008 Co2+ + 0.4119 L-Valine + 0.2465 L-Threonine + 0.000223 10-Formyltetrahydrofolate + 0.000223 Chorismate + 0.000223 Riboflavin + 0.02561 dGTP + 0.007519 Mg + 0.006744 Spermidine + 0.2823 L-Isoleucine + 0.000223 5-Methyltetrahydrofolate + 0.02561 dCTP + 0.02481 TTP + 0.000223 Siroheme + 5.5e-05 Bactoprenyl diphosphate + 0.006767 Fe2+ + 0.006767 fe3 + 0.001345 two linked disacharide tripeptide murein units (uncrosslinked, middle of chain) + 0.000605 two disacharide linked murein units, tripeptide crosslinked tetrapeptide (A2pm->D-ala) (middle of chain) + 0.005381 two linked disacharide tetrapeptide murein units (uncrosslinked, middle of chain) + 0.005448 two disacharide linked murein units, tetrapeptide corsslinked tetrapeptide (A2pm->D-ala) (middle of chain) + 0.000673 three disacharide linked murein units (tetrapeptide crosslinked tetrapeptide (A2pm->D-ala) & tetrapeptide corsslinked tetrapeptide (A2pm->D-ala)) (middle of chain) -> 59.81 ADP + 58.8062 Phosphate + 0.7498 PPi + 59.81 H+ + Biomass  (cytosol)

9. 2,3-Diaminopropionate ammonia-lyase (rxn00144), EC 4.3.1.15
   H2O + H+ + 2,3-Diaminopropionate -> 2 NH3 + Pyruvate  (cytosol)

10. Cystathionine L-homocysteine-lyase (deaminating) (rxn00950), EC 4.4.1.8
   H2O + Cystathionine <-> NH3 + Pyruvate + Homocysteine  (cytosol)

11. pyruvate:[dihydrolipoyllysine-residue (rxn01242), EC 1.2.4.1
   Pyruvate + H+ + Lipoamide -> CO2 + S-Acetyldihydrolipoamide  (cytosol)

12. 2-Acetolactate pyruvate-lyase (carboxylating) (rxn02185), EC 2.2.1.6
   TPP + ALCTT <-> Pyruvate + 2-Hydroxyethyl-ThPP  (cytosol)

13. rxn05938, EC 1.2.7.1
   CoA + Pyruvate + Oxidizedferredoxin -> CO2 + Acetyl-CoA + H+ + Reducedferredoxin  (cytosol)

14. Acetyl-CoA:maltose O-acetyltransferase (rxn01133), EC 2.3.1.79
   Acetyl-CoA + Maltose -> CoA + Acetyl-maltose  (cytosol)

15. Acetyl-CoA:chloramphenicol O3-acetyltransferase (rxn02199), EC 2.3.1.28
   Acetyl-CoA + Chloramphenicol -> CoA + Chloramphenicol 3-acetate  (cytosol)

16. Acyl-CoA:beta-D-galactoside 6-acetyltransferase (rxn06190), EC 2.3.1.18
   Acetyl-CoA + beta-D-Galactoside -> CoA + 6-Acetyl-beta-D-galactoside  (cytosol)

17. D-glucose O-acetyltransferase (rxn08607), EC 2.3.1.79
   Acetyl-CoA + D-Glucose -> CoA + 6-Acetyl-D-glucose  (cytosol)

18. acetyl-CoA:phosphinothricin N-acetyltransferase (rxn14279), EC 2.3.1.183
   Acetyl-CoA + Phosphinothricin <-> CoA + N-Acetylphinothricin  (cytosol)

19. L-Glutamate:ferredoxin oxidoreductase (transaminating) (rxn05760), EC 1.4.7.1
   2 L-Glutamate + Oxidizedferredoxin <-> 2-Oxoglutarate + L-Glutamine + 2 H+ + Reducedferredoxin  (cytosol)

20. 4-Hydroxy-L-glutamate:2-oxoglutarate aminotransferase (rxn02339), EC 2.6.1.23, 2.6.1.1
   2-Oxoglutarate + 4-Hydroxy-L-glutamate <-> L-Glutamate + 4-Hydroxy-2-oxoglutarate  (cytosol)

21. 10-Formyltetrahydrofolate:L-glutamate ligase (ADP-forming) (rxn01210), EC 6.3.2.12, 6.3.2.17
   ATP + L-Glutamate + 10-Formyltetrahydrofolate -> ADP + Phosphate + H+ + 10-Formyl-THF-L-glutamate  (cytosol)

22. 10-Formyltetrahydrofolyl L-glutamate:L-glutamate gamma-ligase (rxn06882), EC 6.3.2.17
   ATP + L-Glutamate + 10-Formyl-THF-L-glutamate -> ADP + Phosphate + H+ + 10-Formyl-THF-polyglutamate  (cytosol)

23. Oxalosuccinate:NADP+ oxidoreductase (decarboxylating) (rxn05794), EC 1.1.1.42
   NADPH + CO2 + 2-Oxoglutarate -> NADP + 2 H+ + Oxalosuccinate  (cytosol)

24. 2-oxoglutarate synthase (rev) (rxn05939), EC 1.2.7.3
   CO2 + H+ + Succinyl-CoA + Reducedferredoxin <-> CoA + 2-Oxoglutarate + Oxidizedferredoxin  (cytosol)

25. rxn11732, EC 1.1.1.95
   NADH + 2-Oxoglutarate + H+ -> NAD + 2-Hydroxyglutarate  (cytosol)

26. Reduced ferredoxin:H+ oxidoreductase (rxn05759), EC 1.12.7.2
   2 Oxidizedferredoxin + H2 -> 2 H+ + 2 Reducedferredoxin  (cytosol)

27. 2-oxobutanoate:ferredoxin 2-oxidoreductase (CoA-propionylating) (rxn05940), EC 1.2.7.1, 1.2.7.2
   CoA + 2-Oxobutyrate + Oxidizedferredoxin <-> CO2 + H+ + Propionyl-CoA + Reducedferredoxin  (cytosol)

28. Ferredoxin:NAD oxidoreductase (rxn06990), EC 1.18.1.3
   NADH + Oxidizedferredoxin -> NAD + H+ + Reducedferredoxin  (cytosol)

29. Phosphoenolpyruvate:protein-L-histidine N-pros-phosphotransferase (rxn06200), EC 2.7.3.9
   Pyruvate + H+ + Protein N-pros-phosphohistidine -> Phosphoenolpyruvate + Protein histidine  (cytosol)

30. CTP:pyruvate O2-phosphotransferase (rxn00411), EC 2.7.1.40
   Phosphoenolpyruvate + CDP -> Pyruvate + CTP  (cytosol)

31. PDH2 (rxn10951), EC 1.2.7.1
   CoA + Pyruvate + FMN + H+ -> CO2 + Acetyl-CoA + FMNH2  (cytosol)

32. TMDSf (rxn11007), EC 2.1.1.45
   5-10-Methylenetetrahydrofolate + dUMP + FMNH2 <-> FMN + Tetrahydrofolate + dTMP  (cytosol)

33. glycine-cleavage system (lipoamide) irreversible, mitochondrial (rxn09498), EC 2.1.2.10
   Tetrahydrofolate + S-aminomethyldihydrolipoamide <-> NH3 + 5-10-Methylenetetrahydrofolate + Dihydrolipoamide  (cytosol)

34. 5-Methyltetrahyfrofolate:(acceptor) oxidoreductase (rxn00909), EC 1.5.1.20, 1.7.99.5
   5-10-Methylenetetrahydrofolate + FADH2 <-> FAD + 5-Methyltetrahydrofolate  (cytosol)

35. Dihydrolipoamide:NAD+ oxidoreductase (rxn01241), EC 1.8.1.4
   NAD + Dihydrolipoamide <-> NADH + H+ + Lipoamide  (cytosol)

36. glycine-cleavage complex (lipoamide), mitochondrial (rxn09499), EC 1.4.4.2
   Glycine + H+ + Lipoamide <-> CO2 + S-aminomethyldihydrolipoamide  (cytosol)

37. Hypothetical enzyme (rxn13147)
   H2O + Pyruvate + Glyceraldehyde3-phosphate -> Phosphate + CO2 + 1-Deoxy-D-xylulose  (cytosol)

38. thiazole synthesis from xylulose (rxn10816)
   L-Tyrosine + L-Cysteine + 1-Deoxy-D-xylulose -> H2O + CO2 + NH3 + Pyruvate + 2 H+ + 4-Methyl-5--2-hydroxyethyl-thiazole + 4-Hydroxy-benzylalcohol  (cytosol)

39. rxn90004, EC 2.7.1.40
   Pyruvate + dCTP <-> Phosphoenolpyruvate + dCDP  (cytosol)

40. UTP:pyruvate O2-phosphotransferase (rxn00460), EC 2.7.1.40
   UDP + Phosphoenolpyruvate -> Pyruvate + UTP  (cytosol)

41. rxn90005, EC 2.7.1.40
   Pyruvate + TTP <-> Phosphoenolpyruvate + dTDP  (cytosol)

42. ITP:pyruvate O2-phosphotransferase (rxn00517), EC 2.7.1.40
   Phosphoenolpyruvate + IDP -> Pyruvate + ITP  (cytosol)

43. ITP:D-fructose-6-phosphate 1-phosphotransferase (rxn00557), EC 2.7.1.11
   ITP + D-fructose-6-phosphate -> IDP + D-fructose-1,6-bisphosphate  (cytosol)

44. adentylate kinase (ITP) (rxn08067), EC 2.7.4.3
   AMP + ITP <-> ADP + IDP  (cytosol)

45. ITP:Sedoheptulose 7-phosphate 1-phosphotransferase (rxn01348), EC 2.7.1.11
   ITP + Sedoheptulose7-phosphate -> IDP + Sedoheptulose 1,7-bisphosphate  (cytosol)

46. UTP:D-fructose-6-phosphate 1-phosphotransferase (rxn00556), EC 2.7.1.11
   UTP + D-fructose-6-phosphate -> UDP + D-fructose-1,6-bisphosphate  (cytosol)

47. UTP:Sedoheptulose 7-phosphate 1-phosphotransferase (rxn01347), EC 2.7.1.11
   UTP + Sedoheptulose7-phosphate -> UDP + Sedoheptulose 1,7-bisphosphate  (cytosol)

48. UDP-N-acetylglucosamine diphosphorylase (rxn09486), EC 2.7.7.23
   UTP + N-Acetyl-D-glucosamine1-phosphate <-> PPi + UDP-N-acetyl-D-galactosamine  (cytosol)

49. 4-hydroxy-benzyl-alcohol dehydrogenase (rxn12239)
   NAD + 4-Hydroxy-benzylalcohol <-> NADH + H+ + p-Hydroxybenzaldehyde  (cytosol)

50. CTP:D-fructose-6-phosphate 1-phosphotransferase (rxn00554), EC 2.7.1.11
   CTP + D-fructose-6-phosphate -> CDP + D-fructose-1,6-bisphosphate  (cytosol)

51. CTP:Sedoheptulose 7-phosphate 1-phosphotransferase (rxn01346), EC 2.7.1.11
   CTP + Sedoheptulose7-phosphate -> CDP + Sedoheptulose 1,7-bisphosphate  (cytosol)

52. CDP-diacylglycerol synthetase (n-C12:0) (rxn08306), EC 2.7.7.41
   CTP + 1,2-didodecanoyl-sn-glycerol 3-phosphate <-> PPi + CDP-1,2-didodecanoylglycerol  (cytosol)

53. Phosphatidylserine syntase (n-C12:0) (rxn09205), EC 2.7.8.8
   L-Serine + CDP-1,2-didodecanoylglycerol -> CMP + H+ + phosphatidylserine didodecanoyl  (cytosol)

54. Phosphatidylserine decarboxylase (n-C12:0) (rxn09197), EC 4.1.1.65
   2 H+ + phosphatidylserine didodecanoyl <-> CO2 + phosphatidylethanolamine didodecanoyl  (cytosol)

55. CDP-diacylglycerol synthetase (n-C14:0) (rxn08307), EC 2.7.7.41
   CTP + 1,2-ditetradecanoyl-sn-glycerol 3-phosphate <-> PPi + CDP-1,2-ditetradecanoylglycerol  (cytosol)

56. Phosphatidylserine syntase (n-C14:0) (rxn09206), EC 2.7.8.8
   L-Serine + CDP-1,2-ditetradecanoylglycerol -> CMP + H+ + phosphatidylserine ditetradecanoyl  (cytosol)

57. Phosphatidylserine decarboxylase (n-C14:0) (rxn09198), EC 4.1.1.65
   2 H+ + phosphatidylserine ditetradecanoyl <-> CO2 + phosphatidylethanolamine ditetradecanoyl  (cytosol)

58. CDP-diacylglycerol synthetase (n-C14:1) (rxn08308), EC 2.7.7.41
   CTP + 1,2-ditetradec-7-enoyl-sn-glycerol 3-phosphate <-> PPi + CDP-1,2-ditetradec-7-enoylglycerol  (cytosol)

59. Phosphatidylserine syntase (n-C14:1) (rxn09207), EC 2.7.8.8
   L-Serine + CDP-1,2-ditetradec-7-enoylglycerol -> CMP + H+ + phosphatidylserine ditetradec-7-enoyl  (cytosol)

60. Phosphatidylserine decarboxylase (n-C14:1) (rxn09199), EC 4.1.1.65
   2 H+ + phosphatidylserine ditetradec-7-enoyl <-> CO2 + phosphatidylethanolamine ditetradec-7-enoyl  (cytosol)

61. CDP-diacylglycerol synthetase (n-C16:0) (rxn08309), EC 2.7.7.41
   CTP + 1,2-dihexadecanoyl-sn-glycerol 3-phosphate <-> PPi + CDP-1,2-dihexadecanoylglycerol  (cytosol)

62. Phosphatidylserine syntase (n-C16:0) (rxn09208), EC 2.7.8.8
   L-Serine + CDP-1,2-dihexadecanoylglycerol -> CMP + H+ + phosphatidylserine dihexadecanoyl  (cytosol)

63. Phosphatidylserine decarboxylase (n-C16:0) (rxn09200), EC 4.1.1.65
   2 H+ + phosphatidylserine dihexadecanoyl <-> CO2 + phosphatidylethanolamine dihexadecanoyl  (cytosol)

64. CDP-diacylglycerol synthetase (n-C16:1) (rxn08310), EC 2.7.7.41
   CTP + 1,2-dihexadec-9-enoyl-sn-glycerol 3-phosphate <-> PPi + CDP-1,2-dihexadec-9-enoylglycerol  (cytosol)

65. Phosphatidylserine syntase (n-C16:1) (rxn09209), EC 2.7.8.8
   L-Serine + CDP-1,2-dihexadec-9-enoylglycerol -> CMP + H+ + phosphatidylserine dihexadec-9-enoyl  (cytosol)

66. Phosphatidylserine decarboxylase (n-C16:1) (rxn09201), EC 4.1.1.65
   2 H+ + phosphatidylserine dihexadec-9-enoyl <-> CO2 + phosphatidylethanolamine dihexadec-9enoyl  (cytosol)

67. CDP-diacylglycerol synthetase (n-C18:0) (rxn08311), EC 2.7.7.41
   CTP + 1,2-dioctadecanoyl-sn-glycerol 3-phosphate <-> PPi + CDP-1,2-dioctadecanoylglycerol  (cytosol)

68. Phosphatidylserine syntase (n-C18:0) (rxn09210), EC 2.7.8.8
   L-Serine + CDP-1,2-dioctadecanoylglycerol -> CMP + H+ + phosphatidylserine dioctadecanoyl  (cytosol)

69. Phosphatidylserine decarboxylase (n-C18:0) (rxn09202), EC 4.1.1.65
   2 H+ + phosphatidylserine dioctadecanoyl <-> CO2 + phosphatidylethanolamine dioctadecanoyl  (cytosol)

70. CDP-diacylglycerol synthetase (n-C18:1) (rxn08312), EC 2.7.7.41
   CTP + 1,2-dioctadec-11-enoyl-sn-glycerol 3-phosphate <-> PPi + CDP-1,2-dioctadec-11-enoylglycerol  (cytosol)

71. Phosphatidylserine syntase (n-C18:1) (rxn09211), EC 2.7.8.8
   L-Serine + CDP-1,2-dioctadec-11-enoylglycerol -> CMP + H+ + phosphatidylserine dioctadec-11-enoyl  (cytosol)

72. Phosphatidylserine decarboxylase (n-C18:1) (rxn09203), EC 4.1.1.65
   2 H+ + phosphatidylserine dioctadec-11-enoyl <-> CO2 + phosphatidylethanolamine dioctadec-11-enoyl  (cytosol)

73. ribonucleoside-triphosphate reductase (CTP) (flavodoxin) (rxn09237)
   CTP + flavodoxin (reduced) <-> H2O + dCTP + flavodoxin (oxidized)  (cytosol)

74. flavodoxin reductase (NADPH) (rxn08519), EC 1.18.1.2
   NADPH + H+ + flavodoxin (oxidized) <-> NADP + flavodoxin (reduced)  (cytosol)

75. ribonucleoside-triphosphate reductase (ATP) (flavodoxin) (rxn09235)
   ATP + flavodoxin (reduced) <-> H2O + dATP + flavodoxin (oxidized)  (cytosol)

76. rxn90003, EC 2.7.2.3
   H+ + dATP + 3-Phosphoglycerate <-> dADP + 1,3-Bisphospho-D-glycerate  (cytosol)

77. rxn90002, EC 2.7.2.3
   H+ + 3-Phosphoglycerate + dGTP <-> 1,3-Bisphospho-D-glycerate + dGDP  (cytosol)

78. mevalonate kinase (ctp) (rxn09616), EC 2.7.1.36
   CTP + Mevalonic acid -> CDP + 5-phosphomevalonate  (cytosol)

79. phosphopantothenate-cysteine ligase (rxn10003), EC 6.3.2.5
   CTP + L-Cysteine + 4-phosphopantothenate -> Phosphate + H+ + CDP + (R)-4'-Phosphopantothenoyl-L-cysteine  (cytosol)

80. isoheptadecanoyl-phosphatidate cytidylyltransferase (rxn10220), EC 2.7.7.41
   CTP + 1,2-diisoheptadecanoyl-sn-glycerol 3-phosphate <-> PPi + CDP-1,2-diisoheptadecanoylglycerol  (cytosol)

81. isoheptadecanoyl-CDPdiacylglycerol-serine O-phosphatidyltransferase (rxn10226), EC 2.7.8.8
   L-Serine + CDP-1,2-diisoheptadecanoylglycerol -> CMP + H+ + Diisoheptadecanoylphosphatidylserine  (cytosol)

82. anteisoheptadecanoyl-phosphatidate cytidylyltransferase (rxn10221), EC 2.7.7.41
   CTP + 1,2-dianteisoheptadecanoyl-sn-glycerol 3-phosphate <-> PPi + CDP-1,2-dianteisoheptadecanoylglycerol  (cytosol)

83. anteisoheptadecanoyl-CDPdiacylglycerol-serine O-phosphatidyltransferase (rxn10227), EC 2.7.8.8
   L-Serine + CDP-1,2-dianteisoheptadecanoylglycerol -> CMP + H+ + Dianteisoheptadecanoylphosphatidylserine  (cytosol)

84. isotetradecanoyl-phosphatidate cytidylyltransferase (rxn10222), EC 2.7.7.41
   CTP + 1,2-diisotetradecanoyl-sn-glycerol 3-phosphate <-> PPi + CDP-1,2-diisotetradecanoylglycerol  (cytosol)

85. isotetradecanoyl-CDPdiacylglycerol-serine O-phosphatidyltransferase (rxn10228), EC 2.7.8.8
   L-Serine + CDP-1,2-diisotetradecanoylglycerol -> CMP + H+ + Diisotetradecanoylphosphatidylserine  (cytosol)

86. isopentadecanoyl-phosphatidate cytidylyltransferase (rxn10223), EC 2.7.7.41
   CTP + 1,2-diisopentadecanoyl-sn-glycerol 3-phosphate <-> PPi + CDP-1,2-diisopentadecanoylglycerol  (cytosol)

87. isopentadecanoyl-CDPdiacylglycerol-serine O-phosphatidyltransferase (rxn10229), EC 2.7.8.8
   L-Serine + CDP-1,2-diisopentadecanoylglycerol -> CMP + H+ + Diisopentadecanoylphosphatidylserine  (cytosol)

88. anteisopentadecanoyl-phosphatidate cytidylyltransferase (rxn10224), EC 2.7.7.41
   CTP + 1,2-dianteisopentadecanoyl-sn-glycerol 3-phosphate <-> PPi + CDP-1,2-dianteisopentadecanoylglycerol  (cytosol)

89. anteisopentadecanoyl-CDPdiacylglycerol-serine O-phosphatidyltransferase (rxn10230), EC 2.7.8.8
   L-Serine + CDP-1,2-dianteisopentadecanoylglycerol -> CMP + H+ + Dianteisopentadecanoylphosphatidylserine  (cytosol)

90. isohexadecanoyl-phosphatidate cytidylyltransferase (rxn10225), EC 2.7.7.41
   CTP + 1,2-diisohexadecanoyl-sn-glycerol 3-phosphate <-> PPi + CDP-1,2-diisohexadecanoylglycerol  (cytosol)

91. isohexadecanoyl-CDPdiacylglycerol-serine O-phosphatidyltransferase (rxn10231), EC 2.7.8.8
   L-Serine + CDP-1,2-diisohexadecanoylglycerol -> CMP + H+ + Diisohexadecanoylphosphatidylserine  (cytosol)

92. (S)-2-Aceto-2-hydroxybutanoate pyruvate-lyase (carboxylating) (rxn03194), EC 2.2.1.6
   2-Oxobutyrate + 2-Hydroxyethyl-ThPP -> TPP + 2-Aceto-2-hydroxybutanoate  (cytosol)

93. D-xylulose-5-phosphate:thiamin diphosphate (rxn04676), EC 2.2.1.1, 2.2.1.3
   TPP + D-Xylulose5-phosphate <-> Glyceraldehyde3-phosphate + 2-(1,2-Dihydroxyethyl)-TPP  (cytosol)

94. D-Sedoheptulose-7-phosphate:thiamin diphosphate (rxn04678), EC 2.2.1.1
   TPP + Sedoheptulose7-phosphate <-> ribose-5-phosphate + 2-(1,2-Dihydroxyethyl)-TPP  (cytosol)

95. Acetamide amidohydrolase (rxn00231), EC 3.5.1.4
   H2O + Acetamide -> NH3 + Acetate  (cytosol)

96. ATP:D-fructose 6-phosphotransferase (rxn00547), EC 2.7.1.1, 2.7.1.4
   ATP + D-Fructose -> ADP + D-fructose-6-phosphate  (cytosol)

97. Pyrophosphate:D-fructose-6-phosphate 1-phosphotransferase (rxn00551), EC 2.7.1.90
   PPi + D-fructose-6-phosphate -> Phosphate + H+ + D-fructose-1,6-bisphosphate  (cytosol)

98. D-Glucose-6-phosphate ketol-isomerase (rxn00558), EC 5.3.1.9
   D-glucose-6-phosphate <-> D-fructose-6-phosphate  (cytosol)

99. D-Mannose-6-phosphate ketol-isomerase (rxn00559), EC 5.3.1.8
   D-mannose-6-phosphate <-> D-fructose-6-phosphate  (cytosol)

100. Glycerophosphodiester glycerophosphohydrolase (rxn00622), EC 3.1.4.46
   H2O + Glycerophosphodiester -> Alcohol + Glycerol-3-phosphate  (cytosol)

101. G3POA_BS (rxn05269), EC 2.3.1.15
   Glycerol-3-phosphate + 0.1 Palmitoyl-CoA + 0.03 strcoa + 0.03 Myristoyl-CoA + 0.07 fa11coa + 0.17 fa12coa + 0.01 fa1coa + 0.2 fa3coa + 0.34 fa4coa + 0.05 fa6coa <-> CoA + 0.01 1ag3p_BS  (cytosol)

102. glycerol-3-phosphate O-acyltransferase (rxn10410), EC 2.3.1.15
   Glycerol-3-phosphate + 0.1 Palmitoyl-CoA + 0.03 strcoa + 0.03 Myristoyl-CoA + 0.07 Iso-C17:0 CoA + 0.17 Anteiso-C17:0 CoA + 0.01 Iso-C14:0 CoA + 0.2 Iso-C15:0 CoA + 0.34 Anteiso-C15:0 CoA + 0.05 Iso-C16:0 CoA <-> CoA + 0.01 1ag3p_BS  (cytosol)

103. glycerol-3-phosphate acyltransferase (C12:0) (rxn08546), EC 2.3.1.15
   Glycerol-3-phosphate + Dodecanoyl-ACP -> ACP + 1-dodecanoyl-sn-glycerol 3-phosphate  (cytosol)

104. tetradecanoyl-ACP:[acyl-carrier-protein] transferase (rxn05457), EC 2.3.1.1
   CoA + Myristoyl-ACP <-> Myristoyl-CoA + ACP  (cytosol)

105. myristoyl-glycerol-3-phosphate O-acyltransferase (rxn10203), EC 2.3.1.15
   Glycerol-3-phosphate + Myristoyl-CoA -> CoA + 1-tetradecanoyl-sn-glycerol 3-phosphate  (cytosol)

106. 1-tetradecanoyl-sn-glycerol 3-phosphate O-acyltransferase (n-C14:0) (rxn08084), EC 2.3.1.51
   Myristoyl-ACP + 1-tetradecanoyl-sn-glycerol 3-phosphate -> ACP + 1,2-ditetradecanoyl-sn-glycerol 3-phosphate  (cytosol)

107. 1-tetradec-7-enoyl-sn-glycerol 3-phosphate O-acyltransferase (n-C14:1) (rxn08085), EC 2.3.1.51
   Tetradecenoyl-ACP + 1-tetradec-7-enoyl-sn-glycerol 3-phosphate <-> ACP + 1,2-ditetradec-7-enoyl-sn-glycerol 3-phosphate  (cytosol)

108. 1-octadec-7-enoyl-sn-glycerol 3-phosphate O-acyltransferase (n-C18:1) (rxn08089), EC 2.3.1.51
   Octadecenoyl-ACP + 1-octadec-11-enoyl-sn-glycerol 3-phosphate <-> ACP + 1,2-dioctadec-11-enoyl-sn-glycerol 3-phosphate  (cytosol)

109. glycerol-3-phosphate acyltransferase (C14:1) (rxn08548), EC 2.3.1.15
   Glycerol-3-phosphate + Tetradecenoyl-ACP <-> ACP + 1-tetradec-7-enoyl-sn-glycerol 3-phosphate  (cytosol)

110. glycerol-3-phosphate acyltransferase (C18:1) (rxn08552), EC 2.3.1.15
   Glycerol-3-phosphate + Octadecenoyl-ACP <-> ACP + 1-octadec-11-enoyl-sn-glycerol 3-phosphate  (cytosol)

111. myristoyl-1-acylglycerol-3-phosphate O-acyltransferase (rxn10212), EC 2.3.1.51
   Myristoyl-CoA + 1-tetradecanoyl-sn-glycerol 3-phosphate -> CoA + 1,2-ditetradecanoyl-sn-glycerol 3-phosphate  (cytosol)

112. 1-tetradecanoyl-sn-glycerol 3-phosphate O-acyltransferase (n-C12:0) (rxn08083), EC 2.3.1.51
   Dodecanoyl-ACP + 1-dodecanoyl-sn-glycerol 3-phosphate -> ACP + 1,2-didodecanoyl-sn-glycerol 3-phosphate  (cytosol)

113. glycerol-3-phosphate acyltransferase (C14:0) (rxn08547), EC 2.3.1.15
   Glycerol-3-phosphate + Myristoyl-ACP -> ACP + 1-tetradecanoyl-sn-glycerol 3-phosphate  (cytosol)

114. glycerol-3-phosphate acyltransferase (C16:0) (rxn08549), EC 2.3.1.15
   Glycerol-3-phosphate + Palmitoyl-ACP -> ACP + 1-hexadecanoyl-sn-glycerol 3-phosphate  (cytosol)

115. 1-hexadecanoyl-sn-glycerol 3-phosphate O-acyltransferase (n-C16:0) (rxn08086), EC 2.3.1.51
   Palmitoyl-ACP + 1-hexadecanoyl-sn-glycerol 3-phosphate -> ACP + 1,2-dihexadecanoyl-sn-glycerol 3-phosphate  (cytosol)

116. palmitoyl-1-acylglycerol-3-phosphate O-acyltransferase (rxn10211), EC 2.3.1.51
   Palmitoyl-CoA + 1-hexadecanoyl-sn-glycerol 3-phosphate -> CoA + 1,2-dihexadecanoyl-sn-glycerol 3-phosphate  (cytosol)

117. glycerol-3-phosphate acyltransferase (C16:1) (rxn08550), EC 2.3.1.15
   Glycerol-3-phosphate + Hexadecenoyl-ACP -> ACP + 1-hexadec-9-enoyl-sn-glycerol 3-phosphate  (cytosol)

118. 1-hexadec-7-enoyl-sn-glycerol 3-phosphate O-acyltransferase (n-C16:1) (rxn08087), EC 2.3.1.51
   Hexadecenoyl-ACP + 1-hexadec-9-enoyl-sn-glycerol 3-phosphate -> ACP + 1,2-dihexadec-9-enoyl-sn-glycerol 3-phosphate  (cytosol)

119. glycerol-3-phosphate acyltransferase (C18:0) (rxn08551), EC 2.3.1.15
   Glycerol-3-phosphate + Octadecanoyl-ACP -> ACP + 1-octadecanoyl-sn-glycerol 3-phosphate  (cytosol)

120. 1-octadecanoyl-sn-glycerol 3-phosphate O-acyltransferase (n-C18:0) (rxn08088), EC 2.3.1.51
   Octadecanoyl-ACP + 1-octadecanoyl-sn-glycerol 3-phosphate -> ACP + 1,2-dioctadecanoyl-sn-glycerol 3-phosphate  (cytosol)

121. stearoyl-1-acylglycerol-3-phosphate O-acyltransferase (rxn10213), EC 2.3.1.51
   strcoa + 1-octadecanoyl-sn-glycerol 3-phosphate -> CoA + 1,2-dioctadecanoyl-sn-glycerol 3-phosphate  (cytosol)

122. palmitoyl-glycerol-3-phosphate O-acyltransferase (rxn10202), EC 2.3.1.15
   Glycerol-3-phosphate + Palmitoyl-CoA -> CoA + 1-hexadecanoyl-sn-glycerol 3-phosphate  (cytosol)

123. isoheptadecanoyl-glycerol-3-phosphate O-acyltransferase (rxn10205), EC 2.3.1.15
   Glycerol-3-phosphate + fa11coa -> CoA + 1-isoheptadecanoyl-sn-glycerol 3-phosphate  (cytosol)

124. isoheptadecanoyl-1-acylglycerol-3-phosphate O-acyltransferase (rxn10214), EC 2.3.1.51
   fa11coa + 1-isoheptadecanoyl-sn-glycerol 3-phosphate -> CoA + 1,2-diisoheptadecanoyl-sn-glycerol 3-phosphate  (cytosol)

125. anteisoheptadecanoyl-glycerol-3-phosphate O-acyltransferase (rxn10206), EC 2.3.1.15
   Glycerol-3-phosphate + fa12coa -> CoA + 1-anteisoheptadecanoyl-sn-glycerol 3-phosphate  (cytosol)

126. anteisoheptadecanoyl-1-acylglycerol-3-phosphate O-acyltransferase (rxn10215), EC 2.3.1.51
   fa12coa + 1-anteisoheptadecanoyl-sn-glycerol 3-phosphate -> CoA + 1,2-dianteisoheptadecanoyl-sn-glycerol 3-phosphate  (cytosol)

127. isotetradecanoyl-glycerol-3-phosphate O-acyltransferase (rxn10207), EC 2.3.1.15
   Glycerol-3-phosphate + fa1coa -> CoA + 1-isotetradecanoyl-sn-glycerol 3-phosphate  (cytosol)

128. isotetradecanoyl-1-acylglycerol-3-phosphate O-acyltransferase (rxn10216), EC 2.3.1.51
   fa1coa + 1-isotetradecanoyl-sn-glycerol 3-phosphate -> CoA + 1,2-diisotetradecanoyl-sn-glycerol 3-phosphate  (cytosol)

129. isopentadecanoyl-glycerol-3-phosphate O-acyltransferase (rxn10208), EC 2.3.1.15
   Glycerol-3-phosphate + fa3coa -> CoA + 1-isopentadecanoyl-sn-glycerol 3-phosphate  (cytosol)

130. isopentadecanoyl-1-acylglycerol-3-phosphate O-acyltransferase (rxn10217), EC 2.3.1.51
   fa3coa + 1-isopentadecanoyl-sn-glycerol 3-phosphate -> CoA + 1,2-diisopentadecanoyl-sn-glycerol 3-phosphate  (cytosol)

131. anteisopentadecanoyl-glycerol-3-phosphate O-acyltransferase (rxn10209), EC 2.3.1.15
   Glycerol-3-phosphate + fa4coa -> CoA + 1-anteisopentadecanoyl-sn-glycerol 3-phosphate  (cytosol)

132. anteisopentadecanoyl-1-acylglycerol-3-phosphate O-acyltransferase (rxn10218), EC 2.3.1.51
   fa4coa + 1-anteisopentadecanoyl-sn-glycerol 3-phosphate -> CoA + 1,2-dianteisopentadecanoyl-sn-glycerol 3-phosphate  (cytosol)

133. isohexadecanoyl-glycerol-3-phosphate O-acyltransferase (rxn10210), EC 2.3.1.15
   Glycerol-3-phosphate + fa6coa -> CoA + 1-isohexadecanoyl-sn-glycerol 3-phosphate  (cytosol)

134. isohexadecanoyl-1-acylglycerol-3-phosphate O-acyltransferase (rxn10219), EC 2.3.1.51
   fa6coa + 1-isohexadecanoyl-sn-glycerol 3-phosphate -> CoA + 1,2-diisohexadecanoyl-sn-glycerol 3-phosphate  (cytosol)

135. Glycerone phosphate phosphohydrolase (alkaline optimum) (rxn00743), EC 3.1.3.1
   H2O + Glycerone-phosphate -> Phosphate + H+ + Glycerone  (cytosol)

136. Dethiobiotin:sulfur sulfurtransferase (rxn00796), EC 2.8.1.6
   2 S + Dethiobiotin -> BIOT + H2S  (cytosol)

137. Biotin:apo-[acetyl-CoA:carbondioxide ligase (ADP-forming)] ligase (rxn06726), EC 6.3.4.15
   ATP + H+ + BIOT + Apo-[acetyl-CoA carboxylase] -> PPi + AMP + Holo-[acetyl-CoA carboxylase]  (cytosol)

138. sn-Glycero-3-phospho-1-inositol glycerophosphohydrolase (rxn00889), EC 3.1.4.44, 3.1.4.46
   H2O + sn-glycero-3-Phospho-1-inositol -> Glycerol-3-phosphate + L-Inositol  (cytosol)

139. S-(5-deoxy-D-ribos-5-yl)-L-homocysteine homocysteine-lyase (rxn00955), EC 4.4.1.21
   H2O + S-Ribosylhomocysteine -> D-Ribose + Homocysteine  (cytosol)

140. N-D-ribosylpurine ribohydrolase (rxn01683), EC 3.2.2.1
   H2O + Nebularine <-> D-Ribose + Purine  (cytosol)

141. Purine nucleoside:orthophosphate ribosyltransferase (rxn01684), EC 2.4.2.1
   Phosphate + H+ + Nebularine <-> Purine + Ribose 1-phosphate  (cytosol)

142. butanoate:NAD+ delta2-oxidoreductase (rxn01237), EC 1.3.1.31
   NADH + H+ + 2-Butenoate -> NAD + Butyrate  (cytosol)

143. Pyrimidine-5'-nucleotide phosphoribo(deoxyribo)hydrolase (rxn01562), EC 3.2.2.10
   H2O + Pyrimidine 5'-nucleotide -> 3 H+ + ribose-5-phosphate + Pyrimidine  (cytosol)

144. ATP:streptomycin 3''-adenylyltransferase (rxn01594), EC 2.7.7.47
   ATP + Streptomycin -> PPi + 3''-Adenylylstreptomycin  (cytosol)

145. Shikimate:NADP+ 5-oxidoreductase (rxn01741), EC 1.1.1.25
   NADPH + H+ + 5-Dehydroshikimate -> NADP + Shikimate  (cytosol)

146. dTDPglucose 4-epimerase (rxn02138), EC 5.1.3.2
   dTDPglucose <-> dTDP-galactose  (cytosol)

147. 2-Acetolactate methylmutase (rxn02187), EC 5.4.99.3, 1.1.1.86
   2-Oxo-3-hydroxyisovalerate -> ALCTT  (cytosol)

148. rxn02425
   H2O + L-methylmalonyl-CoA -> CoA + H+ + Methylmalonate  (cytosol)

149. N-Acetylmuramoyl-Ala amidohydrolase (rxn02875), EC 3.5.1.28
   H2O + N-Acetylmuramoyl-Ala <-> L-Alanine + N-Acetyl-D-muramoate  (cytosol)

150. N-Acetylmuramoyl-Ala amidohydrolase (rxn14346), EC 3.5.1.28
   H2O + N-Acetylmuramoyl-Ala <-> L-Alanine + N-Acetylmuramate  (cytosol)

151. 3-Phospho-D-erythronate hydro-lyase (rxn02936), EC 4.2.1.11
   3-Phospho-D-erythronate <-> H2O + Phosphoenol-4-deoxy-3-tetrulosonate  (cytosol)

152. Glycoprotein-N-acetyl-D-glucosaminyl-phospho-D-mannose (rxn03036), EC 3.1.4.45
   H2O + Glycoprotein N-acetyl-D-glucosaminyl-phospho-D-mannose -> N-Acetyl-D-glucosamine + Glycoprotein phospho-D-mannose  (cytosol)

153. Glycodeoxycholate amidohydrolase (rxn03094), EC 3.5.1.24
   H2O + Glycodeoxycholate <-> Glycine + Deoxycholate  (cytosol)

154. Taurodeoxycholate amidohydrolase (rxn03095), EC 3.5.1.24
   H2O + Taurodeoxycholate <-> Taurine + Deoxycholate  (cytosol)

155. ATP:L-methione S-adenosyltransferase (rxn03264), EC 2.5.1.6
   H2O + ATP + Selenomethionine <-> Phosphate + PPi + Se-Adenosylselenomethionine  (cytosol)

156. rxn03282, EC 1.1.1.1
   NAD + 5beta-Cholestane-3alpha,7alpha,26-triol <-> NADH + H+ + 3alpha,7alpha-Dihydroxy-5beta-cholestan-26-al  (cytosol)

157. Undecaprenyl-diphospho-N-acetylmuramoyl-(N-acetylglucosamine)- (rxn03409), EC 6.3.1.2
   ATP + NH3 + Undecaprenyl-diphospho-N-acetylmuramoyl--N-acetylglucosamine-L-ala-D-glu-meso-2-6-diaminopimeloyl-D-ala-D-ala -> ADP + Phosphate + H+ + Undecaprenyl-diphospho-N-acetylmuramoyl-(N-acetylglucosamine)-L-alanyl-D-glutaminyl-meso-2,6-diaminopimeloyl-D-alanyl-D-alanine  (cytosol)

158. rxn03548, EC 1.1.1.1
   trans-3-Chloro-2-propene-1-ol -> 2 H+ + 3-Chloroallyl aldehyde  (cytosol)

159. rxn03549, EC 1.1.1.1
   cis-3-Chloro-2-propene-1-ol -> 2 H+ + 3-Chloroallyl aldehyde  (cytosol)